Type V secretion system in Bergeyella cardium HPQL

Genome GCF_009914665.1 (Bacteroidota); 1 of 4 orthologous groups present.

- TamB, Autotransporter translocation and assembly protein TamB (COG2911): DBX24_RS01865 (WP_160223795.1, 1546 aa)
Not found in this genome: FhaC (COG2831), Hia (COG5295), EstA (COG5571)
